Transport in Anaeromyxobacter dehalogenans 2CP 1
Subsystem of EMBL GEMs Anaeromyxobacter dehalogenans 2CP 1, a genome-scale metabolic model of Anaeromyxobacter dehalogenans 2CP 1. It holds 35 reactions and 25 genes.
The model file names no subsystems; reactions are grouped by the subsystem or pathway that their identifiers have in BiGG, VMH, KEGG or MetaCyc, so a group may be only a fragment of its pathway.

1. 2 Phosphoglycolate transport inout via proton symport
   H+ [extracellular space] + 2-Phosphoglycolate [extracellular space] <-> 2-Phosphoglycolate [cytosol] + H+ [cytosol]

2. L arabinitol transport via passive diffusion
   L Arabinitol [extracellular space] <-> L Arabinitol [cytosol]

3. L-alanine transport via ABC system
   ATP [cytosol] + H2O [cytosol] + L-Alanine [extracellular space] -> ADP [cytosol] + L-Alanine [cytosol] + H+ [cytosol] + Phosphate [cytosol]
   Genes: WP_012528341.1 and WP_012528344.1 and WP_015935414.1 and WP_015935415.1 and WP_015935416.1

4. L aspartate reversible transport via proton symport
   L-Aspartate [extracellular space] + H+ [extracellular space] <-> L-Aspartate [cytosol] + H+ [cytosol]
   Genes: WP_012634104.1

5. Calcium efflux  via ABC system, EC 3.6.3, 3.6.3.8
   ATP [cytosol] + Calcium [cytosol] + H2O [cytosol] -> ADP [cytosol] + H+ [cytosol] + Phosphate [cytosol] + Calcium [extracellular space]
   Genes: WP_012631903.1

6. Cadminum transport out via antiport
   Cadmium [cytosol] + H+ [extracellular space] + Potassium [extracellular space] -> H+ [cytosol] + Potassium [cytosol] + Cadmium [extracellular space]

7. Citrate transport in via Ni complex
   Citrate [extracellular space] + H+ [extracellular space] + Nickel [extracellular space] -> Citrate [cytosol] + H+ [cytosol] + Nickel [cytosol]

8. Cobalt (Co+2) transport via diffusion (extracellular to cytoplasm)
   Co2+ [cytosol] <-> Co2+ [extracellular space]
   Genes: WP_012633442.1

9. Chromate transport out via proton antiport
   H+ [extracellular space] + Chromate [cytosol] -> H+ [cytosol] + Chromate [extracellular space]

10. Copper export via ATPase, EC 3.6.3.4
   ATP [cytosol] + Cu2+ [cytosol] + H2O [cytosol] -> ADP [cytosol] + H+ [cytosol] + Phosphate [cytosol] + Cu2+ [extracellular space]
   Genes: WP_015934753.1

11. Dextrin transport in via proton symport
   H+ [extracellular space] + Dextrin [extracellular space] -> H+ [cytosol] + Dextrin [cytosol]

12. Dihydroxyacetone transport via facilitated diffusion
   Dihydroxyacetone [extracellular space] <-> Dihydroxyacetone [cytosol]

13. Iron (II) transport via ABC system
   ATP [cytosol] + H2O [cytosol] + Fe2+ [extracellular space] -> ADP [cytosol] + Fe2+ [cytosol] + H+ [cytosol] + Phosphate [cytosol]
   Genes: WP_015934551.1 or WP_015935347.1 or (WP_015934550.1 and WP_015934551.1)

14. D-fructose transport via PEP:Pyr PTS
   Phosphoenolpyruvate [cytosol] + D-Fructose [extracellular space] -> D-Fructose 1-phosphate [cytosol] + Pyruvate [cytosol]
   Genes: WP_012528251.1 or (WP_012524238.1 and WP_012528251.1 and WP_012631601.1)

15. L glutamate transport via proton symport  reversible
   L-Glutamate [extracellular space] + H+ [extracellular space] <-> L-Glutamate [cytosol] + H+ [cytosol]
   Genes: WP_012634104.1

16. Na+/glutamate symport
   L-Glutamate [extracellular space] + Sodium [extracellular space] -> L-Glutamate [cytosol] + Sodium [cytosol]
   Genes: WP_012634104.1

17. Hexadecanoate transport via proton symport
   H+ [periplasm] + Hexadecanoate (n-C16:0) [periplasm] -> H+ [cytosol] + Hexadecanoate (n-C16:0) [cytosol]
   Genes: WP_015935431.1

18. Ydroxyphenylacetate transport in via proton symporter
   H+ [extracellular space] + 4-Hydroxyphenylacetate [extracellular space] <-> H+ [cytosol] + 4-Hydroxyphenylacetate [cytosol]

19. Indoleacetaldehyde transport  extracellular
   Indole 3 acetaldehyde [cytosol] <-> Indole 3 acetaldehyde [extracellular space]

20. L-isoleucine transport via ABC system
   ATP [cytosol] + H2O [cytosol] + L-Isoleucine [extracellular space] -> ADP [cytosol] + H+ [cytosol] + L-Isoleucine [cytosol] + Phosphate [cytosol]
   Genes: WP_012528341.1 and WP_012528344.1 and WP_015935414.1 and WP_015935415.1 and WP_015935416.1

21. L-leucine transport via ABC system
   ATP [cytosol] + H2O [cytosol] + L-Leucine [extracellular space] -> ADP [cytosol] + H+ [cytosol] + L-Leucine [cytosol] + Phosphate [cytosol]
   Genes: WP_012528341.1 and WP_012528344.1 and WP_015935414.1 and WP_015935415.1 and WP_015935416.1

22. L lysine transport out via proton antiport reversible
   L-Lysine [cytosol] + H+ [extracellular space] -> H+ [cytosol] + L-Lysine [extracellular space]
   Genes: WP_012631654.1

23. Malate transport via diffusion (periplasm to cytosol)
   H+ [periplasm] + L-Malate [periplasm] <-> H+ [cytosol] + L-Malate [cytosol]

24. Magnesium transport in/out via permease (no H+)
   Magnesium [extracellular space] -> Magnesium [cytosol]
   Genes: WP_012528012.1 or WP_012633442.1

25. Ammonia ireversible transport (periplasm)
   H+ [periplasm] + Ammonium [periplasm] -> H+ [cytosol] + Ammonium [cytosol]
   Genes: WP_012632998.1

26. O-antigen unit (O5) translocase
   H+ [periplasm] + Undecaprenyl diphosphate galactose-rhamnose-mannose-abequose-acetyl [cytosol] -> H+ [cytosol] + Undecaprenyl diphosphate galactose-rhamnose-mannose-abequose-acetyl [periplasm]

27. O-antigen unit (O5) translocase
   Undecaprenyl diphosphate galactose-rhamnose-mannose-abequose-acetyl [periplasm] -> Undecaprenyl diphosphate galactose-rhamnose-mannose-abequose-acetyl [extracellular space]

28. Pdima translocase
   Phthiocerol dimycocerosate A (Mtb) [cytosol] -> Phthiocerol dimycocerosate A (Mtb) [extracellular space]

29. Phosphate transport via ABC system, EC 3.6.3.27
   ATP [cytosol] + H2O [cytosol] + Phosphate [extracellular space] -> ADP [cytosol] + H+ [cytosol] + 2 Phosphate [cytosol]
   Genes: WP_015935180.1 or (WP_015935180.1 and WP_015935181.1 and WP_015935182.1 and WP_015935183.1)

30. SKMt2
   H+ [extracellular space] + Shikimate [extracellular space] <-> H+ [cytosol] + Shikimate [cytosol]
   Genes: WP_015934905.1

31. Spermidine transport in via proton symport
   H+ [periplasm] + Spermidine [periplasm] -> H+ [cytosol] + Spermidine [cytosol]

32. Sulfur diffusion
   Sulfur [extracellular space] <-> Sulfur [cytosol]
   Genes: none (spontaneous)

33. Sucrose transport via PEP:Pyr PTS
   Phosphoenolpyruvate [cytosol] + Sucrose [extracellular space] -> Pyruvate [cytosol] + Sucrose 6-phosphate [cytosol]

34. Uracil transport in via proton symport
   H+ [extracellular space] + Uracil [extracellular space] -> H+ [cytosol] + Uracil [cytosol]
   Genes: WP_012524139.1

35. L-valine transport via ABC system
   ATP [cytosol] + H2O [cytosol] + L-Valine [extracellular space] -> ADP [cytosol] + H+ [cytosol] + Phosphate [cytosol] + L-Valine [cytosol]
   Genes: WP_012528341.1 and WP_012528344.1 and WP_015935414.1 and WP_015935415.1 and WP_015935416.1